Organism: Abyssibacter profundi. Proteins placed by automatic annotation (unreviewed entries).

Sub-pathway: L-seryl-tRNA(Sec) from L-serine and tRNA(Sec)
Step 1 of 1: serine--tRNA ligase (EC 6.1.1.11). Genes: serS (DEH80_10335, A0A363UK63)
  tRNA(Sec) + L-serine + ATP = L-seryl-tRNA(Sec) + AMP + diphosphate + H(+) [RHEA:42580]
  tRNA(Ser) + L-serine + ATP = L-seryl-tRNA(Ser) + AMP + diphosphate + H(+) [RHEA:12292]

Pathway: selenocysteinyl-tRNA(Sec) biosynthesis (aminoacyl-trna biosynthesis) in Abyssibacter profundi.
